Organism: Physeter macrocephalus. Proteins placed by automatic annotation (unreviewed entries).

Member: phosphatidylinositol N-acetylglucosaminyltransferase (EC 2.4.1.198). Genes: PIGA (A0A2Y9FFS6)
  a 1,2-diacyl-sn-glycero-3-phospho-(1D-myo-inositol) + UDP-N-acetyl-alpha-D-glucosamine = a 6-(N-acetyl-alpha-D-glucosaminyl)-1-(1,2-diacyl-sn-glycero-3-phospho)-1D-myo-inositol + UDP + H(+) [RHEA:14789]
Other members. Genes: PIGC (A0A2Y9ERD2), PIGF (A0A2Y9ETJ6), PIGO (A0A2Y9EYK6), PIGG (A0A2Y9F325), PIGV (A0A2Y9FDI0), PIGH (A0A2Y9FFY8), PIGM (A0A2Y9FSB5), PIGK (A0A2Y9SE35), PIGU (A0A2Y9T3I3), PIGN (A0A2Y9THJ4), LOC102978506 (A0A455AYL7), LOC114485611 (A0A455B2N9), PIGW (A0A455BZF9), PIGL (A0A455C714), PIGS (A0A455CAK4)

Pathway: glycosylphosphatidylinositol-anchor biosynthesis (glycolipid biosynthesis) in Physeter macrocephalus.
